Pathway: Arginine and proline metabolism - Citrobacter farmeri
KEGG pathway cfar00330
Organism: Citrobacter farmeri (Prokaryotes > Bacteria > Enterobacteria > Citrobacter)
Derived from the reference map by orthology, which does not show that the pathway is active here.
Class: Metabolism > Amino acid metabolism

[Arginine succinyltransferase pathway, arginine => glutamate (module M00879, complete in this genome)]
Step 1: L-Arginine => N2-Succinyl-L-arginine. Succinyl-CoA + L-Arginine <=> CoA + N2-Succinyl-L-arginine (R00832, EC 2.3.1.109). Catalysed by arginine N-succinyltransferase: CI104_11785.
Step 2: N2-Succinyl-L-arginine => N2-Succinyl-L-ornithine. N2-Succinyl-L-arginine + 2 H2O <=> N2-Succinyl-L-ornithine + CO2 + 2 Ammonia (R04189, EC 3.5.3.23). Catalysed by succinylarginine dihydrolase: astB (CI104_11795).
Step 3: N2-Succinyl-L-ornithine => N-Succinyl-L-glutamate 5-semialdehyde. N2-Succinyl-L-ornithine + 2-Oxoglutarate <=> N-Succinyl-L-glutamate 5-semialdehyde + L-Glutamate (R04217, EC 2.6.1.81). Catalysed by succinylornithine aminotransferase: CI104_11780.
Step 4: N-Succinyl-L-glutamate 5-semialdehyde => N-Succinyl-L-glutamate. N-Succinyl-L-glutamate 5-semialdehyde + NAD+ + H2O <=> N-Succinyl-L-glutamate + NADH + H+ (R05049, EC 1.2.1.71). Catalysed by succinylglutamic semialdehyde dehydrogenase: astD (CI104_11790).
Step 5: N-Succinyl-L-glutamate => L-Glutamate. N-Succinyl-L-glutamate + H2O <=> L-Glutamate + Succinate (R00411, EC 3.5.1.96). Catalysed by succinylglutamate desuccinylase: astE (CI104_11800).

[Polyamine biosynthesis, arginine => agmatine => putrescine => spermidine (module M00133, complete in this genome)]
Step 1: L-Arginine => Agmatine. L-Arginine <=> Agmatine + CO2 (R00566, EC 4.1.1.19). Catalysed by arginine decarboxylase: CI104_22995; arginine decarboxylase: CI104_04260.
Step 2: Agmatine => Putrescine. Agmatine + H2O <=> Putrescine + Urea (R01157, EC 3.5.3.11). Catalysed by agmatinase: speB (CI104_04265).
Step 3: New starting compound: S-Adenosyl-L-methionine => S-Adenosylmethioninamine. S-Adenosyl-L-methionine + H+ <=> S-Adenosylmethioninamine + CO2 (R00178, EC 4.1.1.50). Catalysed by S-adenosylmethionine decarboxylase: CI104_05070.
Step 4: S-Adenosylmethioninamine + Putrescine => Spermidine. S-Adenosylmethioninamine + Putrescine <=> 5'-Methylthioadenosine + Spermidine (R01920, EC 2.5.1.16). Catalysed by spermidine synthase: CI104_05075.

[Proline biosynthesis, glutamate => proline (module M00015, complete in this genome)]
Step 1: L-Glutamate => L-Glutamyl 5-phosphate. ATP + L-Glutamate <=> ADP + L-Glutamyl 5-phosphate (R00239, EC 2.7.2.11). Catalysed by glutamate 5-kinase: CI104_05780.
Step 2: L-Glutamyl 5-phosphate => L-Glutamate 5-semialdehyde. L-Glutamate 5-semialdehyde + Orthophosphate + NADP+ <=> L-Glutamyl 5-phosphate + NADPH + H+ (R03313, EC 1.2.1.41). Catalysed by glutamate-5-semialdehyde dehydrogenase: proA (CI104_05785).
Step 3: L-Glutamate 5-semialdehyde <=> (S)-1-Pyrroline-5-carboxylate. L-Glutamate 5-semialdehyde <=> (S)-1-Pyrroline-5-carboxylate + H2O (R03314). Non-enzymatic.
Step 4: (S)-1-Pyrroline-5-carboxylate <=> L-Proline. L-Proline + NADP+ <=> (S)-1-Pyrroline-5-carboxylate + NADPH + H+ (R01251, EC 1.5.1.2). Catalysed by pyrroline-5-carboxylate reductase: CI104_06080.

[Proline degradation, proline => glutamate (module M00970, complete in this genome)]
Step 1: L-Proline => (S)-1-Pyrroline-5-carboxylate. L-Proline + Quinone <=> (S)-1-Pyrroline-5-carboxylate + Hydroquinone (R01253, EC 1.5.5.2). Catalysed by RHH-type transcriptional regulator, proline utilization regulon repressor / proline dehydrogenase / delta 1-pyrroline-5-carboxylate dehydrogenase: putA (CI104_10175).
Step 2: (S)-1-Pyrroline-5-carboxylate <=> L-Glutamate 5-semialdehyde. L-Glutamate 5-semialdehyde <=> (S)-1-Pyrroline-5-carboxylate + H2O (R03314). Non-enzymatic.
Step 3: L-Glutamate 5-semialdehyde => L-Glutamate. L-Glutamate 5-semialdehyde + NADP+ + H2O <=> L-Glutamate + NADPH + H+ (R13148, EC 1.2.1.88). Catalysed by RHH-type transcriptional regulator, proline utilization regulon repressor / proline dehydrogenase / delta 1-pyrroline-5-carboxylate dehydrogenase: putA.

[Further reactions]
* (S)-1-Pyrroline-5-carboxylate <=> L-Proline. L-Proline + NAD+ <=> (S)-1-Pyrroline-5-carboxylate + NADH + H+ (R01248, EC 1.5.1.2). Catalysed by pyrroline-5-carboxylate reductase: CI104_06080.
* L-Ornithine => Putrescine. L-Ornithine <=> Putrescine + CO2 (R00670, EC 4.1.1.17). Catalysed by ornithine decarboxylase: CI104_04125, speF (CI104_07780).
* 4-Aminobutyraldehyde => 4-Aminobutanoate. 4-Aminobutyraldehyde + NAD+ + H2O <=> 4-Aminobutanoate + NADH + H+ (R02549, EC 1.2.1.19). Catalysed by aminobutyraldehyde dehydrogenase: patD (CI104_13390).
* Putrescine => N-Acetylputrescine. Acetyl-CoA + Putrescine <=> CoA + N-Acetylputrescine (R01154, EC 2.3.1.57). Catalysed by diamine N-acetyltransferase: CI104_12740.
* Putrescine => 4-Aminobutyraldehyde. Putrescine + 2-Oxoglutarate <=> 4-Aminobutyraldehyde + L-Glutamate (R01155, EC 2.6.1.82). Catalysed by putrescine aminotransferase: ygjG (CI104_03360).
* L-Glutamate 5-semialdehyde => L-Glutamate. L-Glutamate 5-semialdehyde + NAD+ + H2O <=> L-Glutamate + NADH + H+ (R00245, EC 1.2.1.88). Catalysed by RHH-type transcriptional regulator, proline utilization regulon repressor / proline dehydrogenase / delta 1-pyrroline-5-carboxylate dehydrogenase: putA.
* (S)-1-Pyrroline-5-carboxylate => L-Glutamate. (S)-1-Pyrroline-5-carboxylate + NAD+ + 2 H2O <=> L-Glutamate + NADH + H+ (R00707, EC 1.2.1.88). Catalysed by RHH-type transcriptional regulator, proline utilization regulon repressor / proline dehydrogenase / delta 1-pyrroline-5-carboxylate dehydrogenase: putA.
* L-1-Pyrroline-3-hydroxy-5-carboxylate => Hydroxyproline. Hydroxyproline + NAD+ <=> L-1-Pyrroline-3-hydroxy-5-carboxylate + NADH + H+ (R03291, EC 1.5.1.2). Catalysed by pyrroline-5-carboxylate reductase: CI104_06080.
* L-1-Pyrroline-3-hydroxy-5-carboxylate => Hydroxyproline. Hydroxyproline + NADP+ <=> L-1-Pyrroline-3-hydroxy-5-carboxylate + NADPH + H+ (R03293, EC 1.5.1.2). Catalysed by pyrroline-5-carboxylate reductase: CI104_06080.
* L-4-Hydroxyglutamate semialdehyde => L-erythro-4-Hydroxyglutamate. L-erythro-4-Hydroxyglutamate + NADH + H+ <=> L-4-Hydroxyglutamate semialdehyde + NAD+ + H2O (R05051, EC 1.2.1.88). Catalysed by RHH-type transcriptional regulator, proline utilization regulon repressor / proline dehydrogenase / delta 1-pyrroline-5-carboxylate dehydrogenase: putA.
* L-erythro-4-Hydroxyglutamate => (4R)-4-Hydroxy-2-oxoglutarate. L-erythro-4-Hydroxyglutamate + 2-Oxoglutarate <=> (4R)-4-Hydroxy-2-oxoglutarate + L-Glutamate (R05052, EC 2.6.1.1). Catalysed by aspartate aminotransferase: CI104_09135.
* L-1-Pyrroline-3-hydroxy-5-carboxylate => L-erythro-4-Hydroxyglutamate. L-1-Pyrroline-3-hydroxy-5-carboxylate + NAD+ + 2 H2O <=> L-erythro-4-Hydroxyglutamate + NADH + H+ (R04444, EC 1.2.1.88). Catalysed by RHH-type transcriptional regulator, proline utilization regulon repressor / proline dehydrogenase / delta 1-pyrroline-5-carboxylate dehydrogenase: putA.
* L-1-Pyrroline-3-hydroxy-5-carboxylate => L-erythro-4-Hydroxyglutamate. L-1-Pyrroline-3-hydroxy-5-carboxylate + NADP+ + 2 H2O <=> L-erythro-4-Hydroxyglutamate + NADPH + H+ (R04445, EC 1.2.1.88). Catalysed by RHH-type transcriptional regulator, proline utilization regulon repressor / proline dehydrogenase / delta 1-pyrroline-5-carboxylate dehydrogenase: putA.

[Compounds on the reference map, across all species]
Peptide; S-Adenosyl-L-methionine; Pyruvate; L-Glutamate; Glyoxylate; L-Arginine; L-Ornithine; Urea; Putrescine; L-Proline; Agmatine; Sarcosine; p-Coumaroyl-CoA; Creatine; Spermidine; 4-Aminobutanoate; Feruloyl-CoA; 5-Aminopentanoate; N-Carbamoylputrescine; L-Aspartate 4-semialdehyde; Nitric oxide; 4-Aminobutyraldehyde; Guanidinoacetate; Spermine; D-Proline; Creatinine; Homocarnosine; 1,3-Diaminopropane; 4-Guanidinobutanoate; N-Carbamoylsarcosine; 5-Amino-2-oxopentanoic acid; S-Adenosylmethioninamine; Hydroxyproline; L-Glutamate 5-semialdehyde; N-Acetyl-L-glutamate 5-semialdehyde; Nopaline; Phosphocreatine; N-Methylhydantoin; 4-Guanidinobutanal; N-Acetylputrescine; 4-Acetamidobutanoate; 4-Guanidinobutanamide; Phosphoguanidinoacetate; L-Glutamyl 5-phosphate; N2-Succinyl-L-arginine; Norspermidine; N2-Succinyl-L-ornithine; 1-Pyrroline-2-carboxylate; 5-Guanidino-2-oxopentanoate; (S)-1-Pyrroline-5-carboxylate; Octopine; L-1-Pyrroline-3-hydroxy-5-carboxylate; trans-3-Hydroxy-L-proline; N-Succinyl-L-glutamate; N-Succinyl-L-glutamate 5-semialdehyde; N(omega)-Hydroxyarginine; N4-Acetylaminobutanal; L-4-Hydroxyglutamate semialdehyde; L-Arginine phosphate; (4R)-4-Hydroxy-2-oxoglutarate; L-erythro-4-Hydroxyglutamate; Feruloylputrescine; gamma-L-Glutamylputrescine; gamma-Glutamyl-gamma-aminobutyraldehyde; 4-(L-gamma-Glutamylamino)butanoate; Carboxyspermidine; Carboxynorspermidine; p-Coumaroylputrescine; cis-3-Hydroxy-L-proline; N1-(3-Aminopropyl)agmatine; N1-[(S)-3-amino-3-carboxypropyl]agmatine

[Modules complete in this genome]
* Polyamine biosynthesis, arginine => agmatine => putrescine => spermidine (M00133)
* Proline biosynthesis, glutamate => proline (M00015)
* Arginine succinyltransferase pathway, arginine => glutamate (M00879)
* Proline degradation, proline => glutamate (M00970)

[Related pathways]
* Citrate cycle (TCA cycle); Arginine biosynthesis; Alanine, aspartate and glutamate metabolism; Glycine, serine and threonine metabolism; Cysteine and methionine metabolism; Lysine degradation; beta-Alanine metabolism; D-Amino acid metabolism; Glutathione metabolism; Glyoxylate and dicarboxylate metabolism; Butanoate metabolism; Pantothenate and CoA biosynthesis
